Protein biosynthesis > cytosolic ribosome > small subunit (SSU) > SSU processome > PWP2/UTP1 assembly factor
Arabidopsis thaliana, MapMan bin assignment (Mercator4 X4, Ensembl Plants 39)

Identifier: 17.1.2.2.12
Parent bin: Protein biosynthesis > cytosolic ribosome > small subunit (SSU) > SSU processome

Genes assigned to this bin (1):
- PWP2 (periodic tryptophan protein 2)
